Protein biosynthesis > ribosome biogenesis > rRNA biosynthesis > post-transcriptional rRNA modification > methylation > rRNA adenosine dimethylase (PFC)
Lupinus albus, MapMan bin assignment (PLAZA 5.0)

Identifier: 17.1.1.2.1.3
Parent bin: Protein biosynthesis > ribosome biogenesis > rRNA biosynthesis > post-transcriptional rRNA modification > methylation

Genes assigned to this bin (1):
- Lalb_Chr01g0021141
